Isoleucine, leucine, valine biosynthesis in Xanthomonas oryzae pv. oryzae PXO99A

Genome GCF_000019585.2 (Gammaproteobacteria); 10 of 11 orthologous groups present.

- IlvA, Threonine deaminase (COG1171; EC 4.3.1.19): PXO_RS01010 (WP_011257199.1, 319 aa), PXO_RS04495 (WP_011409420.1, 874 aa), PXO_RS20395 (WP_012446012.1, 356 aa)
- IlvB, Acetolactate synthase large subunit (COG0028; EC 2.2.1.6): PXO_RS02700 (WP_171970788.1, 569 aa), PXO_RS20385 (WP_011257811.1, 573 aa)
- IlvC, Ketol-acid reductoisomerase (COG0059; EC 1.1.1.86): PXO_RS20380 (WP_011257812.1, 333 aa)
- IlvD, Dihydroxyacid dehydratase (COG0129; EC 4.2.1.9): PXO_RS02580 (WP_011260556.1, 612 aa), PXO_RS10615 (WP_012444903.1, 638 aa)
- LeuA, Isopropylmalate synthase (COG0119; EC 2.3.3.13): PXO_RS08135 (WP_011408867.1, 298 aa), PXO_RS20400 (WP_011407690.1, 520 aa)
- LeuC, 3-isopropylmalate dehydratase large subunit (COG0065; EC 4.2.1.33): PXO_RS20420 (WP_011257806.1, 482 aa)
- LeuD, 3-isopropylmalate dehydratase small subunit (COG0066; EC 4.2.1.33): PXO_RS20415 (WP_011257807.1, 215 aa)
- IlvE, Branched-chain amino acid aminotransferase (COG0115; EC 2.6.1.42): PXO_RS05585 (WP_011260065.1, 361 aa), PXO_RS18300 (WP_011407908.1, 265 aa)
- AspB, Alanine aminotransferase (COG0436; EC 2.6.1.2): PXO_RS04020 (WP_011409479.1, 394 aa), PXO_RS11475 (WP_011408429.1, 382 aa), PXO_RS19470 (WP_012445897.1, 423 aa)
- TyrB, Aromatic amino acid transferase (COG1448; EC 2.6.1.57): PXO_RS00085 (WP_011257021.1, 400 aa)
Not found in this genome: IlvH (COG0440)
